Organism: Hathewaya proteolytica DSM 3090. Proteins placed by automatic annotation (unreviewed entries).

Member: galactokinase (EC 2.7.1.6). Genes: galK (SAMN02745248_01803, A0A1M6PU04)
  alpha-D-galactose + ATP = alpha-D-galactose 1-phosphate + ADP + H(+) [RHEA:13553]
Member: UDP-glucose--hexose-1-phosphate uridylyltransferase (EC 2.7.7.12). Genes: SAMN02745248_01804 (A0A1M6PTX5)
  alpha-D-galactose 1-phosphate + UDP-alpha-D-glucose = alpha-D-glucose 1-phosphate + UDP-alpha-D-galactose [RHEA:13989]
Member: UDP-glucose 4-epimerase (EC 5.1.3.2). Genes: SAMN02745248_00534 (A0A1M6KN34), SAMN02745248_01866 (A0A1M6Q1X4)
  UDP-alpha-D-glucose = UDP-alpha-D-galactose [RHEA:22168]

Pathway: galactose metabolism (carbohydrate metabolism) in Hathewaya proteolytica DSM 3090.
